Tetrahydrofolate interconversion in Photobacterium chitinilyticum

Class: One-carbon metabolism. Proteins placed by automatic annotation (unreviewed entries).

Member: glycine hydroxymethyltransferase (EC 2.1.2.1). Genes: glyA (EDI28_20855, A0A3S3UJ66), glyA (EDI28_14045, A0A444JP64)
  (6R)-5,10-methylene-5,6,7,8-tetrahydrofolate + glycine + H2O = (6S)-5,6,7,8-tetrahydrofolate + L-serine [RHEA:15481]
Member: methylenetetrahydrofolate reductase (NADH) (EC 1.5.1.54); methylenetetrahydrofolate reductase [NAD(P)H] (EC 1.5.1.20). Genes: EDI28_17460 (A0A3S3R7U2), EDI28_10855 (A0A444JRS8)
  (6S)-5-methyl-5,6,7,8-tetrahydrofolate + NAD(+) = (6R)-5,10-methylene-5,6,7,8-tetrahydrofolate + NADH + H(+) [RHEA:19821]
Member: formate--tetrahydrofolate ligase (EC 6.3.4.3). Genes: fhs (EDI28_21855, A0A444JKB1), fhs (EDI28_10850, A0A444JSG4)
  (6S)-5,6,7,8-tetrahydrofolate + formate + ATP = (6R)-10-formyltetrahydrofolate + ADP + phosphate [RHEA:20221]
Member: methylenetetrahydrofolate dehydrogenase (NADP(+)) (EC 1.5.1.5); methenyltetrahydrofolate cyclohydrolase (EC 3.5.4.9). Genes: folD (EDI28_00940, A0A444JUA7)
  (6R)-5,10-methylene-5,6,7,8-tetrahydrofolate + NADP(+) = (6R)-5,10-methenyltetrahydrofolate + NADPH [RHEA:22812]
  (6R)-5,10-methenyltetrahydrofolate + H2O = (6R)-10-formyltetrahydrofolate + H(+) [RHEA:23700]
